Sphingolipid metabolism - Caldivirga maquilingensis
KEGG pathway cma00600
Organism: Caldivirga maquilingensis (Prokaryotes > Archaea > Thermoproteota > Caldivirga)
Derived from the reference map by orthology, which does not show that the pathway is active here.
Class: Metabolism > Lipid metabolism

## Reactions
  Lactosylceramide => Glucosylceramide. Lactosylceramide + H2O <=> Glucosylceramide + D-Galactose (R03355, EC 3.2.1.23). Catalysed by beta-galactosidase: Cmaq_0408, Cmaq_0652.
  Gangliotriaosylceramide-II3 sulfate => Lactosylceramide sulfate. Gangliotriaosylceramide-II3 sulfate + H2O <=> Lactosylceramide sulfate + N-Acetyl-D-galactosamine (R12963, EC 3.2.1.52). Catalysed by hexosaminidase: Cmaq_1661.
  Globoside => alpha-D-Galactosyl-(1->4)-beta-D-galactosyl-(1->4)-beta-D-glucosyl-(1<->1)-ceramide. alpha-D-Galactosyl-(1->4)-beta-D-galactosyl-(1->4)-beta-D-glucosyl-(1<->1)-ceramide + N-Acetyl-D-galactosamine <=> Globoside + H2O (R04184, EC 3.2.1.52). Catalysed by hexosaminidase: Cmaq_1661.
  N-Acetyl-D-galactosaminyl-(N-acetylneuraminyl)-D-galactosyl-D-glucosylceramide => GM3. N-Acetyl-D-galactosaminyl-(N-acetylneuraminyl)-D-galactosyl-D-glucosylceramide + H2O <=> GM3 + N-Acetyl-D-galactosamine (R04586, EC 3.2.1.52). Catalysed by hexosaminidase: Cmaq_1661.
  GA2 => Lactosylceramide. GA2 + H2O <=> Lactosylceramide + N-Acetyl-D-galactosamine (R03492, EC 3.2.1.52). Catalysed by hexosaminidase: Cmaq_1661.
